Ribosome 50S subunit in Ornithobacterium rhinotracheale DSM 15997

Genome GCF_000265465.1 (Bacteroidota); 33 of 33 orthologous groups present.

- RplA, Ribosomal protein L1 (COG0081): ORNRH_RS07470 (WP_014791261.1, 229 aa)
- RplB, Ribosomal protein L2 (COG0090): ORNRH_RS02295 (WP_014790299.1, 273 aa)
- RplC, Ribosomal protein L3 (COG0087): ORNRH_RS02310 (WP_014790302.1, 208 aa)
- RplD, Ribosomal protein L4 (COG0088): ORNRH_RS02305 (WP_014790301.1, 209 aa)
- RplE, Ribosomal protein L5 (COG0094): ORNRH_RS02250 (WP_014790290.1, 187 aa)
- RplF, Ribosomal protein L6P/L9E (COG0097): ORNRH_RS02235 (WP_014790287.1, 181 aa)
- RplI, Ribosomal protein L9 (COG0359): ORNRH_RS10500 (WP_014791823.1, 148 aa)
- RplJ, Ribosomal protein L10 (COG0244): ORNRH_RS07475 (WP_014791262.1, 174 aa)
- RplK, Ribosomal protein L11 (COG0080): ORNRH_RS07465 (WP_014791260.1, 146 aa)
- RplL, Ribosomal protein L7/L12 (COG0222): ORNRH_RS07480 (WP_014791263.1, 125 aa)
- RplM, Ribosomal protein L13 (COG0102): ORNRH_RS07205 (WP_014791224.1, 151 aa)
- RplN, Ribosomal protein L14 (COG0093): ORNRH_RS02260 (WP_014790292.1, 122 aa)
- RplO, Ribosomal protein L15 (COG0200): ORNRH_RS02215 (WP_014790283.1, 150 aa)
- RplP, Ribosomal protein L16/L10AE (COG0197): ORNRH_RS02275 (WP_014790295.1, 140 aa)
- RplQ, Ribosomal protein L17 (COG0203): ORNRH_RS02180 (WP_014790275.1, 155 aa)
- RplR, Ribosomal protein L18 (COG0256): ORNRH_RS02230 (WP_014790286.1, 117 aa)
- RplS, Ribosomal protein L19 (COG0335): ORNRH_RS02640 (WP_014790367.1, 114 aa)
- RplT, Ribosomal protein L20 (COG0292): ORNRH_RS08525 (WP_014791450.1, 114 aa)
- RplU, Ribosomal protein L21 (COG0261): ORNRH_RS09310 (WP_014791601.1, 206 aa)
- RplV, Ribosomal protein L22 (COG0091): ORNRH_RS02285 (WP_014790297.1, 136 aa)
- RplW, Ribosomal protein L23 (COG0089): ORNRH_RS02300 (WP_014790300.1, 96 aa)
- RplX, Ribosomal protein L24 (COG0198): ORNRH_RS02255 (WP_014790291.1, 106 aa)
- RplY, Ribosomal protein L25 (general stress protein Ctc) (COG1825): ORNRH_RS06490 (WP_014791084.1, 215 aa)
- RpmA, Ribosomal protein L27 (COG0211): ORNRH_RS09315 (WP_014791602.1, 86 aa)
- RpmB, Ribosomal protein L28 (COG0227): ORNRH_RS06395 (WP_014791066.1, 78 aa)
- RpmC, Ribosomal protein L29 (COG0255): ORNRH_RS02270 (WP_014790294.1, 67 aa)
- RpmD, Ribosomal protein L30/L7E (COG1841): ORNRH_RS02220 (WP_014790284.1, 59 aa)
- RpmE, Ribosomal protein L31 (COG0254): ORNRH_RS06820 (WP_014791148.1, 84 aa)
- RpmF, Ribosomal protein L32 (COG0333): ORNRH_RS06605 (WP_014791107.1, 67 aa)
- RpmG, Ribosomal protein L33 (COG0267): ORNRH_RS06400 (WP_014791067.1, 60 aa)
- RpmH, Ribosomal protein L34 (COG0230): ORNRH_RS09255 (WP_014791590.1, 51 aa)
- RpmI, Ribosomal protein L35 (COG0291): ORNRH_RS08520 (WP_014791449.1, 65 aa)
- RpmJ, Ribosomal protein L36 (COG0257): ORNRH_RS11825 (WP_014790280.1, 38 aa)
